Organism: Mus musculus (translated from human by orthology)

Regulation collected from pathway and interaction resources:
Signalling regulators without a cited paper, each activates [this gene product]: Eif1, Eif1a, Eif1ax, Eif2s2, Eif5, Eif5b, Eif6, Rps6kb1 [Wang]
Binding partners, no direction known: Eif3a [HINT, Wang; PMID 32680882, 32883864, 33289941, 35489072, 37802027, 38287194, 38641729]; Ndrg1 [HPRD, SPIKE; PMID 17220478, 17145710]; Rps14 [HINT, Wang; PMID 23636399, 25901680, 25957688, 26155016, 27665925, 28723557, 28732596, 29143818, 29875412, 31080011, 31160784, 32268098, 32680882, 32687489, 32744497, 32883864, 32908316, 32995777, 33009412, 33208940, 33289941, 33908345, 35489072, 35732735, 36259929, 36951107, 37020024, 37733586, 37802027, 37992713, 38227611, 38287194, 38641729]; Rps17 [HINT, Wang; PMID 25901680, 28723557, 29143818, 31160784, 32268098, 32680882, 32687489, 32744497, 36259929, 37020024, 37802027, 38227611, 38641729]; Rps28 [HINT, Wang; PMID 23636399, 25901680, 25957688, 26155016, 27665925, 28723557, 28732596, 29143818, 29875412, 31080011, 31160784, 32268098, 32680882, 32687489, 32744497, 32883864, 32908316, 32995777, 33009412, 33208940, 33289941, 33908345, 35489072, 35732735, 36259929, 36951107, 37020024, 37733586, 37802027, 37992713, 38227611, 38287194, 38641729]; Rps3a [HINT, Wang; PMID 23636399, 25901680, 25957688, 26155016, 27665925, 28723557, 28732596, 29143818, 29875412, 31080011, 31160784, 32268098, 32680882, 32687489, 32744497, 32883864, 32908316, 32995777, 33009412, 33208940, 33289941, 33908345, 35489072, 35732735, 36259929, 36951107, 37020024, 37733586, 37802027, 37992713, 38227611, 38287194, 38641729]; Rps5 [HINT, Wang; PMID 38641729]; Tsr2 [BioGRID, HINT, HPRD, HuRI, IntAct, SPIKE; PMID 30201955, 35271311, 16189514, 19060904, 25416956, 32296183, 17145710]

Target: Rps26
Identifier: P62855
Protein name: Small ribosomal subunit protein eS26